One subsystem of AGORA2 Clostridium aerotolerans DSM 5434, a genome-scale metabolic model of Clostridium aerotolerans DSM 5434, version 2.01: 13 reactions and 1 gene.

1. Chorismate pyruvate lyase, EC 4.1.3.40
   chorismate => 4-hydroxybenzoate + Pyruvate  (cytosol)

2. Hydroxybenzoate octaprenyltransferase, EC 2.5.1.39
   4-hydroxybenzoate + all-trans-Octaprenyl diphosphate => 3-Octaprenyl-4-hydroxybenzoate + Diphosphate  (cytosol)

3. Octaprenyl-hydroxybenzoate decarboxylase, EC 4.1.1.-
   3-Octaprenyl-4-hydroxybenzoate + H+ => 2-Octaprenylphenol + CO2  (cytosol)
   Genes: T546_RS0109225

4. 2-Octaprenylphenol hydroxylase (anaerobic)
   2-Octaprenylphenol + 2 ATP + 3 H2O + NAD+ => 2-Octaprenyl-6-hydroxyphenol + 2 ADP + 3 H+ + NADH + 2 phosphate  (cytosol)

5. 2-octaprenyl-6-hydroxyphenol methylase, EC 2.1.1.222, 2.1.1.64
   2-Octaprenyl-6-hydroxyphenol + S-Adenosyl-L-methionine => 2-Octaprenyl-6-methoxyphenol + S-Adenosyl-L-homocysteine + H+  (cytosol)

6. 2-octaprenyl-6-methoxyphenol hydroxylase (anaerobic), EC 1.14.13.-
   2-Octaprenyl-6-methoxyphenol + 2 ATP + 3 H2O + NAD+ => 2-Octaprenyl-6-methoxy-1,4-benzoquinol + 2 ADP + 3 H+ + NADH + 2 phosphate  (cytosol)

7. 2-Octaprenyl-6-methoxy-benzoquinol methylase, EC 2.1.1.201
   2-Octaprenyl-6-methoxy-1,4-benzoquinol + S-Adenosyl-L-methionine => 2-Octaprenyl-3-methyl-6-methoxy- 1,4-benzoquinol + S-Adenosyl-L-homocysteine + H+  (cytosol)

8. 2-Octaprenyl-3-methyl-6-methoxy-1,4-benzoquinol hydroxylase (anaerobic), EC 1.14.13.-
   2-Octaprenyl-3-methyl-6-methoxy- 1,4-benzoquinol + 2 ATP + 3 H2O + NAD+ => 2-Octaprenyl-3-methyl-5-hydroxy-6-methoxy-1,4-benzoquinol + 2 ADP + 3 H+ + NADH + 2 phosphate  (cytosol)

9. 3-Dimethylubiquinonol 3-methyltransferase, EC 2.1.1.64
   2-Octaprenyl-3-methyl-5-hydroxy-6-methoxy-1,4-benzoquinol + S-Adenosyl-L-methionine => S-Adenosyl-L-homocysteine + H+ + Ubiquinol-8  (cytosol)

10. S-adenosylmethione:2-demthylmenaquinone methyltransferase (menaquinone 7), reversed, EC 2.1.1.163
   S-Adenosyl-L-homocysteine + H+ + Menaquinone 7 => 2-Demethylmenaquinone 7 + S-Adenosyl-L-methionine  (cytosol)

11. 1,4-dihydroxy-2-naphthoate polyprenyltransferase, EC 2.5.1.74
   2-Demethylmenaquinone 7 + CO2 + NADH + Diphosphate => 1,4-Dihydroxy-2-naphthoate + all-trans-Heptaprenyl diphosphate + NAD+  (cytosol)

12. 1,4-dihydroxy-2-naphthoate octaprenyltransferase, EC 2.5.1.74
   1,4-Dihydroxy-2-naphthoate + H+ + all-trans-Octaprenyl diphosphate => 2-Demethylmenaquinol 8 + CO2 + Diphosphate  (cytosol)

13. S-adenosylmethione:2-demthylmenaquinole methyltransferase (menaquinone 8), EC 2.1.1.163
   2-Demethylmenaquinol 8 + S-Adenosyl-L-methionine => S-Adenosyl-L-homocysteine + H+ + Menaquinol 8  (cytosol)

Subsystem: Ubiquinone and other terpenoid-quinone biosynthesis